Organism: Thermoanaerobacter kivui. Proteins placed by automatic annotation (unreviewed entries).

Sub-pathway: spermidine from putrescine
Step 1 of 1: spermidine synthase (EC 2.5.1.16). Genes: speE (TKV_c12560, A0A097ARJ7)
  S-adenosyl 3-(methylsulfanyl)propylamine + putrescine = S-methyl-5'-thioadenosine + spermidine + H(+) [RHEA:12721]

Pathway: spermidine biosynthesis (amine and polyamine biosynthesis) in Thermoanaerobacter kivui.
